MapMan bin: Phytohormone action > jasmonic acid > biosynthesis > oxophytodienoate reductase (OPR3)
Species: Avicennia marina
Database: MapMan bin assignment (PLAZA 5.0)
Identifier: 11.7.1.6
Parent bin: Phytohormone action > jasmonic acid > biosynthesis

Genes assigned to this bin (1):
- MSTRG.6001
